Organism: Carpinus fangiana. Proteins placed by automatic annotation (unreviewed entries).

Sub-pathway: 5-aminolevulinate from L-glutamyl-tRNA(Glu)
Step 1 of 2: glutamyl-tRNA reductase (EC 1.2.1.70). Genes: FH972_004773 (A0A5N6QQ36), FH972_013838 (A0A5N6R9Q7)
  (S)-4-amino-5-oxopentanoate + tRNA(Glu) + NADP(+) = L-glutamyl-tRNA(Glu) + NADPH + H(+) [RHEA:12344]
Step 2 of 2: glutamate-1-semialdehyde 2,1-aminomutase (EC 5.4.3.8). Genes: FH972_018749 (A0A5N6RMZ4)
  (S)-4-amino-5-oxopentanoate = 5-aminolevulinate [RHEA:14265]

Sub-pathway: coproporphyrinogen-III from 5-aminolevulinate
Step 1 of 4: porphobilinogen synthase (EC 4.2.1.24). Genes: FH972_026324 (A0A5N6L403), FH972_018581 (A0A5N6RML3)
  2 5-aminolevulinate = porphobilinogen + 2 H2O + H(+) [RHEA:24064]
Step 3 of 4: uroporphyrinogen-III synthase (EC 4.2.1.75). Genes: FH972_018508 (A0A5N6RMP3)
  hydroxymethylbilane = uroporphyrinogen III + H2O [RHEA:18965]
Step 4 of 4: uroporphyrinogen decarboxylase (EC 4.1.1.37). Genes: FH972_001226 (A0A5N6QDI9), FH972_019567 (A0A5N6RQU6)
  uroporphyrinogen III + 4 H(+) = coproporphyrinogen III + 4 CO2 [RHEA:19865]
Step 4 of 4: uroporphyrinogen decarboxylase (EC 4.1.1.37). Genes: FH972_026614 (A0A5N6L4I7)
  uroporphyrinogen III + 4 H(+) = coproporphyrinogen III + 4 CO2 [RHEA:19865]
  uroporphyrinogen I + 4 H(+) = coproporphyrinogen I + 4 CO2 [RHEA:31239]

Sub-pathway: protoporphyrinogen-IX from coproporphyrinogen-III (O2 route)
Step 1 of 1: coproporphyrinogen oxidase (EC 1.3.3.3). Genes: FH972_022370 (A0A5N6KSE0), FH972_016257 (A0A5N6RFD1)
  coproporphyrinogen III + O2 + 2 H(+) = protoporphyrinogen IX + 2 CO2 + 2 H2O [RHEA:18257]

Sub-pathway: protoporphyrin-IX from protoporphyrinogen-IX
Step 1 of 1: protoporphyrinogen oxidase (EC 1.3.3.4). Genes: FH972_007251 (A0A5N6QUU3)
  protoporphyrinogen IX + 3 O2 = protoporphyrin IX + 3 H2O2 [RHEA:25576]

Not placed at a step:
Other members. Genes: FH972_022895 (A0A5N6KTK4), FH972_008746 (A0A5N6QZN5), FH972_020870 (A0A5N6RUT9)

Pathway: protoporphyrin-IX biosynthesis (porphyrin-containing compound metabolism) in Carpinus fangiana.
